# RNA processing > mRNA silencing > miRNA pathway > miRNA biogenesis > regulatory protein (DRB2)

Organism: Arabidopsis thaliana
Source: MapMan bin assignment (MapMan store resource 532)

Genes assigned to this bin (3):
- DRB2 (dsRNA-binding protein 2)
- DRB3 (dsRNA-binding protein 3)
- DRB5 (dsRNA-binding protein 5)

Identifier: 16.5.2.1.2
Parent bin: RNA processing > mRNA silencing > miRNA pathway > miRNA biogenesis
